CDP-diacylglycerol biosynthesis in Fusarium nygamai

Class: Phospholipid metabolism. Proteins placed by automatic annotation (unreviewed entries).

Sub-pathway: CDP-diacylglycerol from sn-glycerol 3-phosphate
Step 3 of 3: phosphatidate cytidylyltransferase (EC 2.7.7.41). Genes: FNYG_03197 (A0A2K0WMZ6)
  a 1,2-diacyl-sn-glycero-3-phosphate + CTP + H(+) = a CDP-1,2-diacyl-sn-glycerol + diphosphate [RHEA:16229]

Not placed at a step:
Other members. Genes: FNYG_13694 (A0A2K0UUW0)
